One subsystem of Photobacterium_phosphoreum_S49_bc44__testmultiplegenomes.RAST.fbamodel (TheMEMOLab/SalmonMicrobialGenomeAtlas_SMGA), a genome-scale metabolic model of Photobacterium phosphoreum: 10 reactions and 12 genes.
The model file names no subsystems; reactions are grouped by the subsystem or pathway that their identifiers have in BiGG, VMH, KEGG or MetaCyc, so a group may be only a fragment of its pathway.

reaction | equation | compartment | EC | gene rule | PMID
Thiamin hydrolase | H2O + Thiamin -> H+ + Toxopyrimidine + 4-Methyl-5--2-hydroxyethyl-thiazole | cytosol_0 | 3.5.99.2 | Photobacterium_phosphoreum_S49_bc44__testmultiplegenomes.RAST.CDS.4570 | -
ATP:4-amino-5-hydroxymethyl-2-methylpyrimidine 5-phosphotransferase | ATP + Toxopyrimidine -> ADP + H+ + 4-Amino-5-phosphomethyl-2-methylpyrimidine | cytosol_0 | 2.7.1.49 | Photobacterium_phosphoreum_S49_bc44__testmultiplegenomes.RAST.CDS.4574 | -
ATP:4-amino-2-methyl-5-phosphomethylpyrimidine phosphotransferase | ATP + H+ + 4-Amino-5-phosphomethyl-2-methylpyrimidine -> ADP + 4-Amino-2-methyl-5-diphosphomethylpyrimidine | cytosol_0 | 2.7.4.7 | Photobacterium_phosphoreum_S49_bc44__testmultiplegenomes.RAST.CDS.4574 | -
2 methyl 4 amino 5 hydroxymethylpyrimidine diphosphate 4 methyl 5 2 phosphoethyl thiazole 2 methyl 4 aminopyridine 5 methenyltransferase | 4-Methyl-5--2-phosphoethyl-thiazole + 4-Amino-2-methyl-5-diphosphomethylpyrimidine -> PPi + Thiamine phosphate | cytosol_0 | 2.5.1.3 | Photobacterium_phosphoreum_S49_bc44__testmultiplegenomes.RAST.CDS.4568 or Photobacterium_phosphoreum_S49_bc44__testmultiplegenomes.RAST.CDS.1838 | -
ATP:thiamin-phosphate phosphotransferase | ATP + H+ + Thiamine phosphate -> ADP + TPP | cytosol_0 | 2.7.4.16 | Photobacterium_phosphoreum_S49_bc44__testmultiplegenomes.RAST.CDS.1187 | -
thiamine phosphate diphosphorylase | 2 H+ + 4-Amino-2-methyl-5-diphosphomethylpyrimidine + 2-(2-Carboxy-4-methylthiazol-5-yl)ethyl phosphate -> CO2 + PPi + Thiamine phosphate | cytosol_0 | 2.5.1.3 | Photobacterium_phosphoreum_S49_bc44__testmultiplegenomes.RAST.CDS.4568 or Photobacterium_phosphoreum_S49_bc44__testmultiplegenomes.RAST.CDS.1838 | -
thiC gene name | S-Adenosyl-L-methionine + AIR <-> Formate + L-Methionine + H+ + CO + 4-Amino-5-phosphomethyl-2-methylpyrimidine + 5'-Deoxyadenosine | cytosol_0 | 4.1.99.17 | Photobacterium_phosphoreum_S49_bc44__testmultiplegenomes.RAST.CDS.1840 | -
ATP:4-methyl-5-(2-hydroxyethyl)-thiazole 2-phosphotransferase | ATP + 4-Methyl-5--2-hydroxyethyl-thiazole -> ADP + H+ + 4-Methyl-5--2-phosphoethyl-thiazole | cytosol_0 | 2.7.1.50 | Photobacterium_phosphoreum_S49_bc44__testmultiplegenomes.RAST.CDS.4569 | -
1-Deoxy-D-xylulose-5-phosphate pyruvate-lyase (carboxylating) | Pyruvate + H+ + Glyceraldehyde3-phosphate -> CO2 + 1-deoxy-D-xylulose5-phosphate | cytosol_0 | 2.2.1.7 | Photobacterium_phosphoreum_S49_bc44__testmultiplegenomes.RAST.CDS.1182 or Photobacterium_phosphoreum_S49_bc44__testmultiplegenomes.RAST.CDS.1184 or Photobacterium_phosphoreum_S49_bc44__testmultiplegenomes.RAST.CDS.1185 or Photobacterium_phosphoreum_S49_bc44__testmultiplegenomes.RAST.CDS.1183 | -
ATP:thiamine phosphotransferase | ATP + Thiamin -> ADP + H+ + Thiamine phosphate | cytosol_0 | 2.7.1.89 | Photobacterium_phosphoreum_S49_bc44__testmultiplegenomes.RAST.CDS.671 | -

Genes: Photobacterium_phosphoreum_S49_bc44__testmultiplegenomes.RAST.CDS.4568, Photobacterium_phosphoreum_S49_bc44__testmultiplegenomes.RAST.CDS.1838, Photobacterium_phosphoreum_S49_bc44__testmultiplegenomes.RAST.CDS.4574, Photobacterium_phosphoreum_S49_bc44__testmultiplegenomes.RAST.CDS.4570, Photobacterium_phosphoreum_S49_bc44__testmultiplegenomes.RAST.CDS.1182, Photobacterium_phosphoreum_S49_bc44__testmultiplegenomes.RAST.CDS.1184, Photobacterium_phosphoreum_S49_bc44__testmultiplegenomes.RAST.CDS.1185, Photobacterium_phosphoreum_S49_bc44__testmultiplegenomes.RAST.CDS.1183, Photobacterium_phosphoreum_S49_bc44__testmultiplegenomes.RAST.CDS.4569, Photobacterium_phosphoreum_S49_bc44__testmultiplegenomes.RAST.CDS.1187, Photobacterium_phosphoreum_S49_bc44__testmultiplegenomes.RAST.CDS.671, Photobacterium_phosphoreum_S49_bc44__testmultiplegenomes.RAST.CDS.1840

Subsystem: Thiamine metabolism